# Butanoate metabolism - Maritalea myrionectae
KEGG pathway mmyr00650
Organism: Maritalea myrionectae (Prokaryotes > Bacteria > Alphaproteobacteria > Maritalea)
Derived from the reference map by orthology, which does not show that the pathway is active here.
Class: Metabolism > Carbohydrate metabolism

[GABA (gamma-Aminobutyrate) shunt (module M00027, partly present)]
Step 1: L-Glutamate => 4-Aminobutanoate. Reaction R00261. No gene is listed for this step.
Step 2: 4-Aminobutanoate <=> Succinate semialdehyde. 4-Aminobutanoate + 2-Oxoglutarate <=> Succinate semialdehyde + L-Glutamate (R01648, EC 2.6.1.19). Catalysed by 4-aminobutyrate aminotransferase: MXMO3_03675.
Step 3: Succinate semialdehyde => Succinate. Succinate semialdehyde + NAD+ + H2O <=> Succinate + NADH + H+ (R00713, EC 1.2.1.16). Catalysed by succinate-semialdehyde dehydrogenase / glutarate-semialdehyde dehydrogenase: MXMO3_02903, MXMO3_00976. Alternatively: Succinate semialdehyde + NADP+ + H2O <=> Succinate + NADPH + H+ (R00714, EC 1.2.1.16, 1.2.1.79). Catalysed by succinate-semialdehyde dehydrogenase / glutarate-semialdehyde dehydrogenase: MXMO3_02903, MXMO3_00976.

[Further reactions]
* Acetyl-CoA <=> Acetoacetyl-CoA. 2 Acetyl-CoA <=> CoA + Acetoacetyl-CoA (R00238, EC 2.3.1.9). Catalysed by acetyl-CoA C-acetyltransferase: MXMO3_00739, MXMO3_00066, MXMO3_00087.
* (S)-3-Hydroxy-3-methylglutaryl-CoA => Acetoacetate + Acetyl-CoA. (S)-3-Hydroxy-3-methylglutaryl-CoA <=> Acetyl-CoA + Acetoacetate (R01360, EC 4.1.3.4). Catalysed by hydroxymethylglutaryl-CoA lyase: MXMO3_00096.
* Acetoacetate => Acetoacetyl-CoA. ATP + Acetoacetate + CoA <=> AMP + Diphosphate + Acetoacetyl-CoA (R01357, EC 6.2.1.16). Catalysed by acetoacetyl-CoA synthetase: MXMO3_00149.
* Succinate <=> Fumarate. Quinone + Succinate <=> Hydroquinone + Fumarate (R02164, EC 1.3.5.1). Catalysed by succinate dehydrogenase flavoprotein subunit: MXMO3_00446; succinate dehydrogenase iron-sulfur subunit: MXMO3_00449; succinate dehydrogenase cytochrome b subunit: MXMO3_00444; succinate dehydrogenase membrane anchor subunit: MXMO3_00445.
* Pyruvate => (S)-2-Acetolactate. (S)-2-Acetolactate + CO2 <=> 2 Pyruvate (R00226, EC 2.2.1.6). Catalysed by acetolactate synthase I/II/III large subunit: MXMO3_02995, MXMO3_01470; acetolactate synthase I/III small subunit: MXMO3_01471.
* (R)-Acetoin <=> (R,R)-Butane-2,3-diol. (R,R)-Butane-2,3-diol + NAD+ <=> (R)-Acetoin + NADH + H+ (R02946, EC 1.1.1.4). Catalysed by meso-butanediol dehydrogenase / (S,S)-butanediol dehydrogenase / diacetyl reductase: MXMO3_00981.
* Diacetyl => (R)-Acetoin. (R)-Acetoin + NAD+ <=> Diacetyl + NADH + H+ (R02855, EC 1.1.1.303). Catalysed by meso-butanediol dehydrogenase / (S,S)-butanediol dehydrogenase / diacetyl reductase: MXMO3_00981.
* Diacetyl => (S)-Acetoin. Diacetyl + NADH + H+ <=> (S)-Acetoin + NAD+ (R09078, EC 1.1.1.304). Catalysed by meso-butanediol dehydrogenase / (S,S)-butanediol dehydrogenase / diacetyl reductase: MXMO3_00981.
* (S)-Acetoin <=> (S,S)-Butane-2,3-diol. (S,S)-Butane-2,3-diol + NAD+ <=> (S)-Acetoin + NADH + H+ (R03707, EC 1.1.1.76). Catalysed by meso-butanediol dehydrogenase / (S,S)-butanediol dehydrogenase / diacetyl reductase: MXMO3_00981.
* Crotonoyl-CoA <=> (S)-3-Hydroxybutanoyl-CoA. (S)-3-Hydroxybutanoyl-CoA <=> Crotonoyl-CoA + H2O (R03026, EC 4.2.1.17). Catalysed by 3-hydroxyacyl-CoA dehydrogenase / enoyl-CoA hydratase / 3-hydroxybutyryl-CoA epimerase: MXMO3_00738.
* (S)-3-Hydroxybutanoyl-CoA <=> Acetoacetyl-CoA. (S)-3-Hydroxybutanoyl-CoA + NAD+ <=> Acetoacetyl-CoA + NADH + H+ (R01975, EC 1.1.1.35). Catalysed by 3-hydroxyacyl-CoA dehydrogenase / enoyl-CoA hydratase / 3-hydroxybutyryl-CoA epimerase: MXMO3_00738; 3-hydroxyacyl-CoA dehydrogenase: MXMO3_03169.
* (S)-3-Hydroxybutanoyl-CoA <=> Acetoacetyl-CoA. (S)-3-Hydroxybutanoyl-CoA + NADP+ <=> Acetoacetyl-CoA + NADPH + H+ (R01976, EC 1.1.1.157). Catalysed by 3-hydroxybutyryl-CoA dehydrogenase: MXMO3_02959.
* (S)-3-Hydroxybutanoyl-CoA <=> (R)-3-Hydroxybutanoyl-CoA (R03276, EC 5.1.2.3). Catalysed by 3-hydroxyacyl-CoA dehydrogenase / enoyl-CoA hydratase / 3-hydroxybutyryl-CoA epimerase: MXMO3_00738.
* Maleic acid <=> Fumarate (R01087, EC 5.2.1.1). Catalysed by maleate isomerase: MXMO3_02237.
* meso-2,3-Butanediol <=> (R)-Acetoin. meso-2,3-Butanediol + NAD+ <=> (R)-Acetoin + NADH + H+ (R10505, EC 1.1.1.-). Catalysed by meso-butanediol dehydrogenase / (S,S)-butanediol dehydrogenase / diacetyl reductase: MXMO3_00981.
